UMP biosynthesis via de novo pathway in Methanotorris igneus Kol 5

Class: Pyrimidine metabolism. Proteins placed by automatic annotation (unreviewed entries).

Sub-pathway: (S)-dihydroorotate from bicarbonate
Step 1 of 3: carbamoyl-phosphate synthase (ammonia) (EC 6.3.4.16). Genes: Metig_0065 (F6BEG5)
  hydrogencarbonate + NH4(+) + 2 ATP = carbamoyl phosphate + 2 ADP + phosphate + 2 H(+) [RHEA:18029]
Step 1 of 3: carbamoyl-phosphate synthase (glutamine-hydrolyzing) (EC 6.3.5.5); glutaminase (EC 3.5.1.2). Genes: carA (Metig_0634, F6BCH3)
  hydrogencarbonate + L-glutamine + 2 ATP + H2O = carbamoyl phosphate + L-glutamate + 2 ADP + phosphate + 2 H(+) [RHEA:18633]
  L-glutamine + H2O = L-glutamate + NH4(+) [RHEA:15889]
Step 2 of 3: aspartate carbamoyltransferase (EC 2.1.3.2). Genes: pyrB (Metig_1424, F6BAE6)
  carbamoyl phosphate + L-aspartate = N-carbamoyl-L-aspartate + phosphate + H(+) [RHEA:20013]
Step 3 of 3: dihydroorotase (EC 3.5.2.3). Genes: pyrC (Metig_0384, F6BB55)
  (S)-dihydroorotate + H2O = N-carbamoyl-L-aspartate + H(+) [RHEA:24296]

Sub-pathway: UMP from orotate
Step 1 of 2: orotate phosphoribosyltransferase (EC 2.4.2.10). Genes: pyrE (Metig_1633, F6BBF9)
  orotidine 5'-phosphate + diphosphate = orotate + 5-phospho-alpha-D-ribose 1-diphosphate [RHEA:10380]
Step 2 of 2: orotidine-5'-phosphate decarboxylase (EC 4.1.1.23). Genes: pyrF (Metig_1765, F6BC91)
  orotidine 5'-phosphate + H(+) = UMP + CO2 [RHEA:11596]

Not placed at a step:
Member. Genes: pyrD (Metig_0262, F6BAC8)
  (S)-dihydroorotate + A = orotate + AH2 [RHEA:18073]
Other members. Genes: pyrK (Metig_0662, F6BCK1)
